# C5-Branched dibasic acid metabolism - Ectopseudomonas khazarica
KEGG pathway pkh00660
Organism: Ectopseudomonas khazarica (Prokaryotes > Bacteria > other Gammaproteobacteria > Ectopseudomonas)
Derived from the reference map by orthology, which does not show that the pathway is active here.
Only part of this genome's gene assignments is listed here.
Class: Metabolism > Carbohydrate metabolism

[Isoleucine biosynthesis, pyruvate => 2-oxobutanoate (module M00535, partly present)]
1) Pyruvate => (R)-2-Methylmalate. Reaction R07399.
2) (R)-2-Methylmalate <=> 2-Methylmaleate. (R)-2-Methylmalate <=> 2-Methylmaleate + H2O (R03896, EC 4.2.1.35). Catalysed by 3-isopropylmalate/(R)-2-methylmalate dehydratase large subunit: leuC (JLK41_10195); 3-isopropylmalate/(R)-2-methylmalate dehydratase small subunit: leuD (JLK41_10200).
3) 2-Methylmaleate <=> D-erythro-3-Methylmalate. 2-Methylmaleate + H2O <=> D-erythro-3-Methylmalate (R03898, EC 4.2.1.35). Catalysed by 3-isopropylmalate/(R)-2-methylmalate dehydratase large subunit: leuC; 3-isopropylmalate/(R)-2-methylmalate dehydratase small subunit: leuD.
4) D-erythro-3-Methylmalate <=> 2-Oxobutanoate. 2-Oxobutanoate + CO2 + NADH + H+ <=> D-erythro-3-Methylmalate + NAD+ (R00994, EC 1.1.1.85). Catalysed by 3-isopropylmalate dehydrogenase: leuB (JLK41_10205).

[Further reactions]
* Pyruvate => (S)-2-Acetolactate. (S)-2-Acetolactate + CO2 <=> 2 Pyruvate (R00226, EC 2.2.1.6). Catalysed by acetolactate synthase I/II/III large subunit: JLK41_09720, JLK41_16260, JLK41_19795; acetolactate synthase I/III small subunit: ilvN (JLK41_19790).
* Itaconate <=> Itaconyl-CoA. ATP + Itaconate + CoA <=> ADP + Orthophosphate + Itaconyl-CoA (R02404, EC 6.2.1.5). Catalysed by succinyl-CoA synthetase alpha subunit: sucD (JLK41_11360); succinyl-CoA synthetase beta subunit: sucC (JLK41_11355).
* Itaconyl-CoA <=> Itaconate. Succinyl-CoA + Itaconate <=> Succinate + Itaconyl-CoA (R02407, EC 2.8.3.-). Catalysed by itaconate CoA-transferase: JLK41_17670.
* (3S)-Citramalyl-CoA <=> Pyruvate. (3S)-Citramalyl-CoA <=> Acetyl-CoA + Pyruvate (R00237, EC 4.1.3.25). Catalysed by (S)-citramalyl-CoA lyase: JLK41_17665.
* (3S)-Citramalyl-CoA <=> Itaconyl-CoA. (3S)-Citramalyl-CoA <=> Itaconyl-CoA + H2O (R02491, EC 4.2.1.56). Catalysed by itaconyl-CoA hydratase / mesaconyl-C4 CoA hydratase: JLK41_17685.
* (S)-2-Methylmalate <=> (3S)-Citramalyl-CoA. Succinyl-CoA + (S)-2-Methylmalate <=> Succinate + (3S)-Citramalyl-CoA (R03154, EC 2.8.3.22). Catalysed by itaconate CoA-transferase: JLK41_17670.
